Organism: Manihot esculenta
Source: MapMan bin assignment (MapMan store resource 540)

Genes assigned to this bin (2):
- LOC110604006 (mitochondrial pyruvate carrier 4)
- LOC110630332 (mitochondrial pyruvate carrier 4)

MapMan bin: Lipid metabolism > fatty acid metabolism > citrate shuttle > MPC pyruvate carrier complex > component MPC2
Identifier: 5.1.1.5.2
Parent bin: Lipid metabolism > fatty acid metabolism > citrate shuttle > MPC pyruvate carrier complex
